Protein biosynthesis > mRNA quality control > Exon Junction complex (EJC) > peripheral components > component SRm160
Zoysia japonica ssp. nagirizaki, MapMan bin assignment (PLAZA 5.0)

Identifier: 17.3.1.2.2
Parent bin: Protein biosynthesis > mRNA quality control > Exon Junction complex (EJC) > peripheral components

Genes assigned to this bin (3):
- Zjn_sc00003.1.g05270.1.sm.mkhc
- Zjn_sc00038.1.g00470.1.sm.mk
- Zjn_sc00002.1.g06600.1.sm.mkhc
